Organism: Anaerobacillus alkaliphilus. Proteins placed by automatic annotation (unreviewed entries).

Sub-pathway: ppGpp from GTP
Step 1 of 2: GTP diphosphokinase (EC 2.7.6.5). Genes: DS745_13745 (A0A4V1LGA9)
  GTP + ATP = guanosine 3'-diphosphate 5'-triphosphate + AMP [RHEA:22088]

Not placed at a step:
Other members. Genes: DS745_18005 (A0A4Q0VS38)

Pathway: ppGpp biosynthesis (purine metabolism) in Anaerobacillus alkaliphilus.
